Leucine biosynthesis

Organism: Galdieria sulphuraria
Source: Plant Reactome R-GSU-1119540; GO: L-leucine biosynthetic process (GO:0009098)

Inferred computationally, by protein orthology, from the curated rice pathway; names of forms and residue numbers follow that pathway's proteins.

Part of: Amino acid biosynthesis

Steps, following the curated links (steps without a link are placed after those that make their inputs):

Step 1. 2-isopropylmalate synthase
KIV + Ac-CoA + H2O -> 2-isopropylmalate + CoA-SH
Takes place in: cytosol
Catalysed by: Gasu_48120, 2-isopropylmalate synthase activity (EC 2.3.3.13)
Where:
  KIV = 3-methyl-2-oxobutanoate
  Ac-CoA = acetyl-CoA(4-)
  2-isopropylmalate = (2S)-2-isopropylmalate(2-)
  CoA-SH = coenzyme A(4-)
Follows, from another pathway: dihydroxy-acid dehydratase (in Valine biosynthesis)
Followed by: step 2

Step 2. 3-isopropylmalate dehydratase
2-isopropylmalate -> 3-isopropylmalate
Takes place in: cytosol
Catalysed by: 3-isopropylmalate dehydratase, 3-isopropylmalate dehydratase activity (EC 4.2.1.33)
Where:
  3-isopropylmalate = (2R,3S)-3-isopropylmalate(2-)
  3-isopropylmalate dehydratase = any of Gasu_04390, Gasu_43500
Followed by: step 3

Step 3. 3-isopropylmalate dehydrogenase
3-isopropylmalate + NAD+ -> 2-isopropyl-3-oxosuccinate + NADH + H+
Takes place in: cytosol
Catalysed by: 3-isopropylmalate dehydrogenase [mitochondrial matrix], 3-isopropylmalate dehydrogenase activity (EC 1.1.1.85)
Where:
  2-isopropyl-3-oxosuccinate = (2S)-2-isopropyl-3-oxosuccinate(2-)
  3-isopropylmalate dehydrogenase = any of Gasu_48810, Gasu_55090

Step 4. Branched-chain amino acid aminotransferase
KIC + L-Glu -> L-Leu + 2OG
Takes place in: cytosol
Catalysed by: Gasu_03710, branched-chain-amino-acid:2-oxoglutarate transaminase activity (EC 2.6.1.42)
Where:
  KIC = 4-methyl-2-oxopentanoate
  L-Glu = L-glutamate(1-)
  L-Leu = L-leucine zwitterion
  2OG = 2-oxoglutarate(2-)

Participating genes (6): Gasu_03710, Gasu_04390, Gasu_43500, Gasu_48120, Gasu_48810, Gasu_55090